External stimuli response > light > UV-A/blue light > cryptochrome-mediated photoperception
Chlamydomonas reinhardtii, MapMan bin assignment (PLAZA 5.0)

Identifier: 26.1.2.1
Parent bin: External stimuli response > light > UV-A/blue light
Child terms with annotated genes: External stimuli response > light > UV-A/blue light > cryptochrome-mediated photoperception > cryptochrome photoreceptor (CRY) (3)

External stimuli response > light > UV-A/blue light > cryptochrome-mediated photoperception > cryptochrome photoreceptor (CRY) (3):
- CHLRE_01g030650v5 (uncharacterized protein)
- CHLRE_06g295200v5 (uncharacterized protein)
- CHLRE_02g078939v5 (uncharacterized protein)
